Galactose metabolism - Flammeovirga sp. MY04
KEGG pathway flm00052
Organism: Flammeovirga sp. MY04 (Prokaryotes > Bacteria > Bacteroidota > Flammeovirga)
Derived from the reference map by orthology, which does not show that the pathway is active here.
Class: Metabolism > Carbohydrate metabolism

[Galactose degradation, Leloir pathway, galactose => alpha-D-glucose-1P (module M00632, complete in this genome)]
1. D-Galactose <=> alpha-D-Galactose (R10619, EC 5.1.3.3). Catalysed by aldose 1-epimerase: MY04_5008, MY04_5511.
2. alpha-D-Galactose => alpha-D-Galactose 1-phosphate. ATP + alpha-D-Galactose <=> ADP + alpha-D-Galactose 1-phosphate (R01092, EC 2.7.1.6). Catalysed by galactokinase: galK (MY04_5005).
3. alpha-D-Galactose 1-phosphate + UDP-glucose <=> UDP-alpha-D-galactose + D-Glucose 1-phosphate. UDP-glucose + alpha-D-Galactose 1-phosphate <=> D-Glucose 1-phosphate + UDP-alpha-D-galactose (R00955, EC 2.7.7.12). Catalysed by UDPglucose--hexose-1-phosphate uridylyltransferase: MY04_1466, MY04_5006.
4. UDP-alpha-D-galactose <=> UDP-glucose. UDP-glucose <=> UDP-alpha-D-galactose (R00291, EC 5.1.3.2). Catalysed by UDP-glucose 4-epimerase: galE (MY04_0347), galE (MY04_5007).

[Further reactions]
- UDP-alpha-D-galactose <=> UDP-alpha-D-galactofuranose (R00505, EC 5.4.99.9). Catalysed by UDP-galactopyranose mutase: glf (MY04_2797).
- D-Galactonate => 2-Dehydro-3-deoxy-D-galactonate. D-Galactonate <=> 2-Dehydro-3-deoxy-D-galactonate + H2O (R03033, EC 4.2.1.6). Catalysed by galactonate dehydratase: MY04_4319.
- 2-Dehydro-3-deoxy-D-galactonate => 2-Dehydro-3-deoxy-6-phospho-D-galactonate. ATP + 2-Dehydro-3-deoxy-D-galactonate <=> ADP + 2-Dehydro-3-deoxy-6-phospho-D-galactonate (R03387, EC 2.7.1.58). Catalysed by 2-dehydro-3-deoxygalactonokinase: MY04_5027, MY04_5046.
- D-Tagatose 6-phosphate <=> D-Tagatose 1,6-bisphosphate. D-Tagatose 6-phosphate + ATP <=> D-Tagatose 1,6-bisphosphate + ADP (R03236, EC 2.7.1.11). Catalysed by 6-phosphofructokinase 1: MY04_0041, pfkA (MY04_3415).
- D-Tagatose 6-phosphate <=> D-Tagatose 1,6-bisphosphate. CTP + D-Tagatose 6-phosphate <=> CDP + D-Tagatose 1,6-bisphosphate (R03237, EC 2.7.1.11). Catalysed by 6-phosphofructokinase 1: MY04_0041, pfkA.
- D-Tagatose 6-phosphate <=> D-Tagatose 1,6-bisphosphate. UTP + D-Tagatose 6-phosphate <=> UDP + D-Tagatose 1,6-bisphosphate (R03238, EC 2.7.1.11). Catalysed by 6-phosphofructokinase 1: MY04_0041, pfkA.
- D-Tagatose 6-phosphate <=> D-Tagatose 1,6-bisphosphate. ITP + D-Tagatose 6-phosphate <=> IDP + D-Tagatose 1,6-bisphosphate (R03239, EC 2.7.1.11). Catalysed by 6-phosphofructokinase 1: MY04_0041, pfkA.
- Lactose => alpha-D-Glucose + D-Galactose. Lactose + H2O <=> alpha-D-Glucose + D-Galactose (R01678, EC 3.2.1.23). Catalysed by beta-galactosidase: MY04_0056, MY04_1468, MY04_1471, MY04_4070, MY04_4080, MY04_4097, MY04_4108, MY04_4215, MY04_4219, MY04_4244, MY04_4246, MY04_4272, MY04_4577, MY04_4626, MY04_4692, MY04_5036, MY04_5062, MY04_5067, MY04_5113, MY04_5120, MY04_5131, MY04_5132, MY04_5140, MY04_5516.
- alpha-D-Glucose <=> alpha-D-Glucose 6-phosphate. ATP + alpha-D-Glucose <=> ADP + alpha-D-Glucose 6-phosphate (R01786, EC 2.7.1.2). Catalysed by glucokinase: MY04_0925, MY04_3454, MY04_3456, MY04_5215.
- Galactan => D-Galactose. Galactan + H2O <=> D-Galactose + Galactan (R01105, EC 3.2.1.23). Catalysed by beta-galactosidase: MY04_0056, MY04_1468, MY04_1471, MY04_4070, MY04_4080, MY04_4097, MY04_4108, MY04_4215, MY04_4219, MY04_4244, MY04_4246, MY04_4272, MY04_4577, MY04_4626, MY04_4692, MY04_5036, MY04_5062, MY04_5067, MY04_5113, MY04_5120, MY04_5131, MY04_5132, MY04_5140, MY04_5516; beta-galactosidase: MY04_4262, MY04_4693, MY04_5063.
- alpha-D-Galactosyl-(1->3)-1D-myo-inositol <=> D-Galactose + myo-Inositol. alpha-D-Galactosyl-(1->3)-1D-myo-inositol + H2O <=> myo-Inositol + D-Galactose (R01194, EC 3.2.1.22). Catalysed by alpha-galactosidase: MY04_4375, MY04_4445.
- Raffinose => Sucrose. Raffinose + H2O <=> D-Galactose + Sucrose (R01103, EC 3.2.1.22). Catalysed by alpha-galactosidase: MY04_4375, MY04_4445.
- Sucrose => D-Glucose + D-Fructose. Sucrose + H2O <=> D-Fructose + D-Glucose (R00801, EC 3.2.1.20). Catalysed by alpha-glucosidase: MY04_5366.
- Melibiose => D-Galactose + D-Glucose. Melibiose + H2O <=> D-Galactose + D-Glucose (R01101, EC 3.2.1.22). Catalysed by alpha-galactosidase: MY04_4375, MY04_4445.
- Stachyose => D-Galactose + Raffinose. Stachyose + H2O <=> Raffinose + D-Galactose (R03634, EC 3.2.1.22). Catalysed by alpha-galactosidase: MY04_4375, MY04_4445.
- D-Gal alpha 1->6D-Gal alpha 1->6D-Glucose => Melibiose + D-Galactose. D-Gal alpha 1->6D-Gal alpha 1->6D-Glucose + H2O <=> D-Galactose + Melibiose (R05549, EC 3.2.1.22). Catalysed by alpha-galactosidase: MY04_4375, MY04_4445.
- D-Glucose 1-phosphate <=> alpha-D-Glucose 6-phosphate (R00959, EC 5.4.2.2). Catalysed by phosphoglucomutase: MY04_0455.
- 3-beta-D-Galactosyl-sn-glycerol <=> Glycerol + D-Galactose. 3-beta-D-Galactosyl-sn-glycerol + H2O <=> D-Galactose + Glycerol (R01104, EC 3.2.1.22). Catalysed by alpha-galactosidase: MY04_4375, MY04_4445.
- Epimelibiose <=> D-Mannose + D-Galactose. Epimelibiose + H2O <=> D-Mannose + D-Galactose (R01329, EC 3.2.1.22). Catalysed by alpha-galactosidase: MY04_4375, MY04_4445.
- Melibiitol <=> D-Sorbitol + D-Galactose. Melibiitol + H2O <=> D-Sorbitol + D-Galactose (R02926, EC 3.2.1.22). Catalysed by alpha-galactosidase: MY04_4375, MY04_4445.

[Modules complete in this genome]
- Galactose degradation, Leloir pathway, galactose => alpha-D-glucose-1P (M00632)
- UDP-Gal biosynthesis, Gal => UDP-Gal (M00554)
- UDP-Galf biosynthesis, UDP-Glc => UDP-Galf (M01004)
